A KEGG organism pathway
Organism: Desulfitobacterium hafniense DCB-2 (Prokaryotes > Bacteria > Clostridia > Desulfitobacterium)
Projected from a reference pathway through KEGG orthologs, so not all of it need apply to this organism.

Interactions and regulation (reference wiring, genes placed by orthology)
  Key: -> activation, -| inhibition, => induced expression, =| repressed expression, --- binding, -+- dissociation, ..> indirect effect, -/- lost interaction, ... state change.
  Orthophosphate is linked to Dhaf_4049 [phoR] (relation type not given)
  Dhaf_4049 [phoR] -> Dhaf_1237 [phoB1]/Dhaf_2159 [phoB1]/Dhaf_4050 [phoB1] (phosphorylation)
  Dhaf_1237 [phoB1]/Dhaf_2159 [phoB1]/Dhaf_4050 [phoB1] => Dhaf_0924 [ALP]
  Orthophosphate is linked to Dhaf_2147 [senX3] (relation type not given)
  Potassium cation -> Dhaf_1164 [kdpD]/Dhaf_1586 [kdpD]/Dhaf_4625 [kdpD]
  Dhaf_1164 [kdpD]/Dhaf_1586 [kdpD]/Dhaf_4625 [kdpD] -> Dhaf_1587 [kdpE]/Dhaf_4626 [kdpE] (phosphorylation)
  Oxygen is linked to Dhaf_3738 [resE] (relation type not given)
  Dhaf_3738 [resE] -> Dhaf_1367 [resD]/Dhaf_3739 [resD] (phosphorylation)
  Dhaf_1194 [nreC]/Dhaf_1230 [nreC] => Dhaf_1194 [nreC]/Dhaf_1230 [nreC]
  Bacitracin is linked to the complex of Dhaf_0524 [braE] + Dhaf_0523 [braD] (relation type not given)
  Dhaf_4719 [rpoN] => Dhaf_3556 [pilA]
  the complex of Dhaf_4155 [cheA] + Dhaf_0078 [mcp] group (Dhaf_0078 [mcp], Dhaf_0079 [mcp], Dhaf_0283 [mcp], Dhaf_0516 [mcp], Dhaf_0624 [mcp], Dhaf_1328 [mcp], Dhaf_1373 [mcp], Dhaf_1610 [mcp], Dhaf_2082 [mcp], Dhaf_2112 [mcp], Dhaf_3311 [mcp], Dhaf_3478 [mcp], Dhaf_3774 [mcp], Dhaf_4362 [mcp], Dhaf_4543 [mcp], Dhaf_4888 [mcp]) + Dhaf_1611 [cheW]/Dhaf_4120 [cheW]/Dhaf_4154 [cheW] -> Dhaf_4140 [cheY]/Dhaf_4540 [cheY]; Dhaf_4153 [cheB] (phosphorylation)
  Dhaf_4153 [cheB] -| Dhaf_0078 [mcp] group (demethylation)
  Dhaf_4203 [cheR] -> Dhaf_0078 [mcp] group (methylation)
  Dhaf_2158 [vanSB]/Dhaf_1666 [vanSC] -> Dhaf_1665 [vanRC] (phosphorylation)
  Dhaf_1665 [vanRC] => Dhaf_1664 [vanB]; Dhaf_1661 [vanX]; Dhaf_1663 [vanW]/Dhaf_1773 [vanW]
  Dhaf_2230 [arlS] -> Dhaf_2231 [arlR] (phosphorylation)
  Dhaf_0916 [kinE] -> Dhaf_4841 [spo0F]; Dhaf_3021 [spo0A]/Dhaf_3481 [spo0A] (phosphorylation)
  Succinate/Fumarate is linked to Dhaf_4645 [dctS] (relation type not given)
  Dhaf_4645 [dctS] -> Dhaf_1239 [dctR]/Dhaf_4644 [dctR] (phosphorylation)
  Dhaf_0368 [dctP] group (Dhaf_0368 [dctP], Dhaf_1066 [dctP], Dhaf_1067 [dctP], Dhaf_1241 [dctP], Dhaf_1793 [dctP], Dhaf_4633 [dctP], Dhaf_4643 [dctP]) -> Dhaf_4645 [dctS]
  (S)-Malate is linked to Dhaf_4311 [yufL] (relation type not given)
  Dhaf_4311 [yufL] -> Dhaf_4310 [malR]
  Dhaf_4310 [malR] => Dhaf_0902 [ME2]/Dhaf_3085 [ME2]
  Dhaf_1339 [lytS] -> Dhaf_4408 [lytT] (phosphorylation)
  Dhaf_4197 [flgM] -| Dhaf_4127 [fliA]
  Dhaf_0524 [braE] -> Dhaf_0522 [braS]
  Dhaf_0522 [braS] -> Dhaf_0521 [braR] (phosphorylation)
  Dhaf_0521 [braR] => Dhaf_0523 [braD]; Dhaf_0524 [braE]

Genes
  Dhaf_4049: PAS/PAC sensor signal transduction histidine kinase [K07636; EC 2.7.13.3]
  Dhaf_1237: two component transcriptional regulator, winged helix family [K07658]
  Dhaf_2159: two component transcriptional regulator, winged helix family [K07658]
  Dhaf_4050: two component transcriptional regulator, winged helix family [K07658]
  Dhaf_0924: Alkaline phosphatase [K01077; EC 3.1.3.1]
  Dhaf_2147: histidine kinase [K07768; EC 2.7.13.3]
  Dhaf_1249: phosphate binding protein [K02040]
  Dhaf_1070: 2-alkenal reductase [K04771; EC 3.4.21.107]
  Dhaf_4167: flagellin domain protein [K02406]
  Dhaf_4189: flagellin domain protein [K02406]
  Dhaf_4127: RNA polymerase, sigma 28 subunit, FliA/WhiG [K02405]
  Dhaf_4199: MotA/TolQ/ExbB proton channel [K02556]
  Dhaf_1164: UspA domain protein [K07646; EC 2.7.13.3]
  Dhaf_1586: histidine kinase [K07646; EC 2.7.13.3]
  Dhaf_4625: histidine kinase [K07646; EC 2.7.13.3]
  Dhaf_1587: two component transcriptional regulator, winged helix family [K07667]
  Dhaf_4626: two component transcriptional regulator, winged helix family [K07667]
  Dhaf_0622: protein of unknown function DUF112 transmembrane [K07793]
  Dhaf_1975: protein of unknown function DUF112 transmembrane [K07793]
  Dhaf_2059: protein of unknown function DUF112 transmembrane [K07793]
  Dhaf_2075: protein of unknown function DUF112 transmembrane [K07793]
  Dhaf_4415: protein of unknown function DUF112 transmembrane [K07793]
  Dhaf_0621: putative tricarboxylate transport protein TctB [K07794]
  Dhaf_1974: hypothetical protein [K07794]
  Dhaf_2074: hypothetical protein [K07794]
  Dhaf_4414: hypothetical protein [K07794]
  Dhaf_1971: conserved hypothetical protein [K07795]
  Dhaf_2078: conserved hypothetical protein [K07795]
  Dhaf_4416: conserved hypothetical protein [K07795]
  Dhaf_3738: histidine kinase [K07651; EC 2.7.13.3]
  Dhaf_1367: two component transcriptional regulator, winged helix family [K07775]
  Dhaf_3739: two component transcriptional regulator, winged helix family [K07775]
  Dhaf_0001: chromosomal replication initiator protein DnaA [K02313]
  Dhaf_2996: Chromosomal replication initiator DnaA domain protein [K02313]
  Dhaf_0524: protein of unknown function DUF214 [K19084]
  Dhaf_0523: ABC transporter related [K19083]
  Dhaf_0522: histidine kinase [K19081; EC 2.7.13.3]
  Dhaf_0521: two component transcriptional regulator, winged helix family [K19082]
  Dhaf_0165: D-alanine-activating enzyme [K03367; EC 6.1.1.13]
  Dhaf_0166: membrane bound O-acyl transferase MBOAT family protein [K03739]
  Dhaf_0167: D-alanyl carrier protein [K14188; EC 6.1.1.13]
  Dhaf_0168: DltD domain protein [K03740]
  Dhaf_2158: histidine kinase [K18345; EC 2.7.13.3]
  Dhaf_1666: histidine kinase [K18350; EC 2.7.13.3]
  Dhaf_1665: two component transcriptional regulator, winged helix family [K18349]
  Dhaf_1664: D-alanine/D-alanine ligase [K15739; EC 6.1.2.1]
  Dhaf_1661: peptidase M15D vanX D-ala-D-ala dipeptidase [K08641; EC 3.4.13.22]
  Dhaf_1663: VanW family protein [K18346]
  Dhaf_1773: VanW family protein [K18346]
  Dhaf_2230: histidine kinase [K18940; EC 2.7.13.3]
  Dhaf_2231: two component transcriptional regulator, winged helix family [K18941]
  Dhaf_0916: signal transduction histidine kinase, nitrogen specific, NtrB [K13533; EC 2.7.13.3]
  Dhaf_4841: response regulator receiver protein [K02490]
  Dhaf_3021: sporulation transcriptional activator Spo0A [K07699]
  Dhaf_3481: sporulation transcriptional activator Spo0A [K07699]
  Dhaf_4208: citrate lyase acyl carrier protein [K01646]
  Dhaf_0901: Citrate (pro-3S)-lyase [K01644; EC 4.1.3.34]
  Dhaf_3086: Citryl-CoA lyase [K01644; EC 4.1.3.34]
  Dhaf_4207: Citryl-CoA lyase [K01644; EC 4.1.3.34]
  Dhaf_4206: citrate lyase, alpha subunit [K01643; EC 2.8.3.10]
  Dhaf_4645: signal transduction histidine kinase regulating citrate/malate metabolism [K11691; EC 2.7.13.3]
  Dhaf_1239: response regulator receiver and unknown domain protein [K11692]
  Dhaf_4644: response regulator receiver and unknown domain protein [K11692]
  Dhaf_4311: signal transduction histidine kinase regulating citrate/malate metabolism [K11614; EC 2.7.13.3]
  Dhaf_4310: response regulator receiver and unknown domain protein [K11615]
  Dhaf_0902: Malate dehydrogenase (oxaloacetate-decarboxylating) (NADP(+)) [K00027; EC 1.1.1.38]
  Dhaf_3085: Malate dehydrogenase (oxaloacetate-decarboxylating) (NADP(+)) [K00027; EC 1.1.1.38]
  Dhaf_1339: signal transduction histidine kinase, LytS [K07704; EC 2.7.13.3]
  Dhaf_4408: two component transcriptional regulator, LytTR family [K07705]
  Dhaf_0915: Accessory gene regulator B [K07813]
  Dhaf_0466: major facilitator superfamily MFS_1 [K08177]
  Dhaf_4191: carbon storage regulator, CsrA [K03563]
  Dhaf_0099: histidine kinase [K07680; EC 2.7.13.3]
  Dhaf_2790: Sensor DegS domain protein [K07777; EC 2.7.13.3]
  Dhaf_1194: two component transcriptional regulator, LuxR family [K07696]
  Dhaf_1230: two component transcriptional regulator, LuxR family [K07696]
  Dhaf_1063: nitrogen regulatory protein P-II [K04751]
  Dhaf_1065: nitrogen regulatory protein P-II [K04751]
  Dhaf_0922: glutamine synthetase catalytic region [K01915; EC 6.3.1.2]
  Dhaf_0994: glutamine synthetase, type I [K01915; EC 6.3.1.2]
  Dhaf_1327: glutamine synthetase catalytic region [K01915; EC 6.3.1.2]
  Dhaf_0198: two component, sigma54 specific, transcriptional regulator, Fis family [K07713]
  Dhaf_3047: sigma54 specific transcriptional regulator, Fis family [K07713]
  Dhaf_0602: acetyl-CoA acetyltransferase [K00626; EC 2.3.1.9]
  Dhaf_0609: acetyl-CoA acetyltransferase [K00626; EC 2.3.1.9]
  Dhaf_2694: acetyl-CoA acetyltransferase [K00626; EC 2.3.1.9]
  Dhaf_2857: acetyl-CoA acetyltransferase [K00626; EC 2.3.1.9]
  Dhaf_3545: acetyl-CoA acetyltransferase [K00626; EC 2.3.1.9]
  Dhaf_4719: RNA polymerase, sigma 54 subunit, RpoN [K03092]
  Dhaf_3556: conserved hypothetical protein [K02650]
  Dhaf_0806: hydrogenase (NiFe) small subunit HydA [K06282; EC 1.12.99.6]
  Dhaf_2743: hydrogenase (NiFe) small subunit HydA [K06282; EC 1.12.99.6]
  Dhaf_3271: hydrogenase (NiFe) small subunit HydA [K06282; EC 1.12.99.6]
  Dhaf_3367: hydrogenase (NiFe) small subunit HydA [K06282; EC 1.12.99.6]
  Dhaf_0805: nickel-dependent hydrogenase large subunit [K06281; EC 1.12.99.6]
  Dhaf_3368: nickel-dependent hydrogenase large subunit [K06281; EC 1.12.99.6]
  Dhaf_2741: Ni/Fe-hydrogenase, b-type cytochrome subunit [K03620]
  Dhaf_3369: Ni/Fe-hydrogenase, b-type cytochrome subunit [K03620]
  Dhaf_4203: MCP methyltransferase, CheR-type [K00575; EC 2.1.1.80]
  Dhaf_0078: methyl-accepting chemotaxis sensory transducer with Cache sensor [K03406]
  Dhaf_0079: methyl-accepting chemotaxis sensory transducer with Cache sensor [K03406]
  Dhaf_0283: methyl-accepting chemotaxis sensory transducer [K03406]
  Dhaf_0516: methyl-accepting chemotaxis sensory transducer [K03406]
  Dhaf_0624: methyl-accepting chemotaxis sensory transducer [K03406]
  Dhaf_1328: methyl-accepting chemotaxis sensory transducer with Cache sensor [K03406]
  Dhaf_1373: methyl-accepting chemotaxis sensory transducer [K03406]
  Dhaf_1610: methyl-accepting chemotaxis sensory transducer [K03406]
  Dhaf_2082: methyl-accepting chemotaxis sensory transducer [K03406]
  Dhaf_2112: methyl-accepting chemotaxis sensory transducer [K03406]
  Dhaf_3311: methyl-accepting chemotaxis sensory transducer with Cache sensor [K03406]
  Dhaf_3478: methyl-accepting chemotaxis sensory transducer with Cache sensor [K03406]
  Dhaf_3774: methyl-accepting chemotaxis sensory transducer [K03406]
  Dhaf_4362: methyl-accepting chemotaxis sensory transducer [K03406]
  Dhaf_4543: methyl-accepting chemotaxis sensory transducer [K03406]
  Dhaf_4888: methyl-accepting chemotaxis sensory transducer [K03406]
  Dhaf_1611: CheW protein [K03408]
  Dhaf_4120: CheW protein [K03408]
  Dhaf_4154: CheW protein [K03408]
  Dhaf_4155: CheA signal transduction histidine kinase [K03407; EC 2.7.13.3]
  Dhaf_4140: response regulator receiver protein [K03413]
  Dhaf_4540: response regulator receiver protein [K03413]
  Dhaf_4153: response regulator receiver modulated CheB methylesterase [K03412; EC 3.1.1.61, 3.5.1.44]
  Dhaf_0368: TRAP dicarboxylate transporter, DctP subunit [K11688]
  Dhaf_1066: TRAP dicarboxylate transporter, DctP subunit [K11688]
  Dhaf_1067: TRAP dicarboxylate transporter, DctP subunit [K11688]
  Dhaf_1241: TRAP dicarboxylate transporter-DctP subunit [K11688]
  Dhaf_1793: TRAP dicarboxylate transporter-DctP subunit [K11688]
  Dhaf_4633: TRAP dicarboxylate transporter, DctP subunit [K11688]
  Dhaf_4643: TRAP dicarboxylate transporter, DctP subunit [K11688]
  Dhaf_1068: Tripartite ATP-independent periplasmic transporter DctQ component [K11689]
  Dhaf_1242: Tripartite ATP-independent periplasmic transporter DctQ component [K11689]
  Dhaf_1794: Tripartite ATP-independent periplasmic transporter DctQ component [K11689]
  Dhaf_1069: TRAP dicarboxylate transporter, DctM subunit [K11690]
  Dhaf_1243: TRAP dicarboxylate transporter, DctM subunit [K11690]
  Dhaf_1795: TRAP dicarboxylate transporter, DctM subunit [K11690]
  Dhaf_0369: TRAP dicarboxylate transporter, DctM subunit [K21393]
  Dhaf_4632: TRAP dicarboxylate transporter, DctM subunit [K21393]
  Dhaf_4785: molydopterin dinucleotide-binding region [K08357]
  Dhaf_0536: pyrogallol hydroxytransferase [K08358]
  Dhaf_0303: transcriptional regulator, Crp/Fnr family [K10914]
  Dhaf_0700: cyclic nucleotide-binding protein [K10914]
  Dhaf_0714: transcriptional regulator, Crp/Fnr family [K10914]
  Dhaf_0880: transcriptional regulator, Crp/Fnr family [K10914]
  Dhaf_1853: transcriptional regulator, Crp/Fnr family [K10914]
  Dhaf_1859: transcriptional regulator, Crp/Fnr family [K10914]
  Dhaf_2221: transcriptional regulator, Crp/Fnr family [K10914]
  Dhaf_3071: transcriptional regulator, Crp/Fnr family [K10914]
  Dhaf_3158: transcriptional regulator, Crp/Fnr family [K10914]
  Dhaf_4590: putative sensor with HAMP domain [K07718; EC 2.7.13.3]
  Dhaf_1310: cytochrome bd ubiquinol oxidase subunit I [K00425; EC 7.1.1.7]
  Dhaf_1311: cytochrome d ubiquinol oxidase, subunit II [K00426; EC 7.1.1.7]
  Dhaf_4822: UDP-N-acetylglucosamine 2-epimerase [K01791; EC 5.1.3.14]
  Dhaf_4197: Anti-sigma-28 factor FlgM family protein [K02398]

Name of this pathway: Two-component system - Desulfitobacterium hafniense DCB-2
KEGG pathway dhd02020
Class: Environmental Information Processing > Signal transduction
